Organism: Glycine max
Source: MapMan bin assignment (PLAZA 5.0)

Genes assigned to this bin (4):
Glyma.11G032800, Glyma.17G142060, LOC100306279, LOC100803850

MapMan bin: Protein biosynthesis > ribosome biogenesis > small ribosomal subunit (SSU) > SSU proteome > component RPS30
Identifier: 17.1.3.1.32
Parent bin: Protein biosynthesis > ribosome biogenesis > small ribosomal subunit (SSU) > SSU proteome
